Riboflavin biosynthesis in Polaribacter aquimarinus

Class: Cofactor biosynthesis. Proteins placed by automatic annotation (unreviewed entries).

Sub-pathway: 2-hydroxy-3-oxobutyl phosphate from D-ribulose 5-phosphate
Step 1 of 1: 3,4-dihydroxy-2-butanone-4-phosphate synthase (EC 4.1.99.12). Genes: ribB (DIS07_13815, A0A2U2J810)
  D-ribulose 5-phosphate = (2S)-2-hydroxy-3-oxobutyl phosphate + formate + H(+) [RHEA:18457]

Sub-pathway: 5-amino-6-(D-ribitylamino)uracil from GTP
Step 2 of 4: diaminohydroxyphosphoribosylaminopyrimidine deaminase (EC 3.5.4.26); 5-amino-6-(5-phosphoribosylamino)uracil reductase (EC 1.1.1.193). Genes: ribD (DIS07_00125, A0A2U2JD46)
  2,5-diamino-6-hydroxy-4-(5-phosphoribosylamino)-pyrimidine + H2O + H(+) = 5-amino-6-(5-phospho-D-ribosylamino)uracil + NH4(+) [RHEA:21868]
  5-amino-6-(5-phospho-D-ribitylamino)uracil + NADP(+) = 5-amino-6-(5-phospho-D-ribosylamino)uracil + NADPH + H(+) [RHEA:17845]

Sub-pathway: riboflavin from 2-hydroxy-3-oxobutyl phosphate and 5-amino-6-(D-ribitylamino)uracil
Step 1 of 2: 6,7-dimethyl-8-ribityllumazine synthase (EC 2.5.1.78). Genes: ribH (DIS07_09770, A0A2U2J8V8)
  (2S)-2-hydroxy-3-oxobutyl phosphate + 5-amino-6-(D-ribitylamino)uracil = 6,7-dimethyl-8-(1-D-ribityl)lumazine + phosphate + 2 H2O + H(+) [RHEA:26152]
